Organism: Francisella opportunistica. Proteins placed by automatic annotation (unreviewed entries).

Sub-pathway: acetyl-CoA from acetate
Step 1 of 2: acetate kinase (EC 2.7.2.1). Genes: ackA (CGC43_00455, A0A345JPC1)
  acetate + ATP = acetyl phosphate + ADP [RHEA:11352]
Step 2 of 2: phosphate acetyltransferase (EC 2.3.1.8). Genes: CGC43_00460 (A0A345JPC2)
  acetyl-CoA + phosphate = acetyl phosphate + CoA [RHEA:19521]

Pathway: acetyl-CoA biosynthesis (metabolic intermediate biosynthesis) in Francisella opportunistica.
